Guanine degradation in Irena cyanogastra

Class: Purine metabolism. Proteins placed by automatic annotation (unreviewed entries).

Other members. Genes: Gda (IRECYA_R14939, A0A7K9QGM2)
